Organism: Shimia isoporae. Proteins placed by automatic annotation (unreviewed entries).

Sub-pathway: cob(II)yrinate a,c-diamide from precorrin-2 (aerobic route)
Step 9 of 10: hydrogenobyrinic acid a,c-diamide synthase (glutamine-hydrolyzing) (EC 6.3.5.9). Genes: cobB (BXY66_2268, A0A4R1NQR5)
  hydrogenobyrinate + 2 L-glutamine + 2 ATP + 2 H2O = hydrogenobyrinate a,c-diamide + 2 L-glutamate + 2 ADP + 2 phosphate + 2 H(+) [RHEA:12544]

Sub-pathway: adenosylcobalamin from cob(II)yrinate a,c-diamide
Step 2 of 7: corrinoid adenosyltransferase (EC 2.5.1.17). Genes: BXY66_2256 (A0A4R1NP07)
  2 cob(II)yrinate a,c diamide + reduced [electron-transfer flavoprotein] + 2 ATP = 2 adenosylcob(III)yrinate a,c-diamide + 2 triphosphate + oxidized [electron-transfer flavoprotein] + 3 H(+) [RHEA:11528]
  2 cob(II)alamin + reduced [electron-transfer flavoprotein] + 2 ATP = 2 adenosylcob(III)alamin + 2 triphosphate + oxidized [electron-transfer flavoprotein] + 3 H(+) [RHEA:28671]
Step 2 of 7: corrinoid adenosyltransferase (EC 2.5.1.17). Genes: BXY66_2400 (A0A4R1N4Z9)
  2 cob(II)alamin + reduced [electron-transfer flavoprotein] + 2 ATP = 2 adenosylcob(III)alamin + 2 triphosphate + oxidized [electron-transfer flavoprotein] + 3 H(+) [RHEA:28671]
  2 cob(II)yrinate a,c diamide + reduced [electron-transfer flavoprotein] + 2 ATP = 2 adenosylcob(III)yrinate a,c-diamide + 2 triphosphate + oxidized [electron-transfer flavoprotein] + 3 H(+) [RHEA:11528]
Step 5 of 7: adenosylcobinamide-phosphate guanylyltransferase (EC 2.7.7.62); adenosylcobinamide kinase (EC 2.7.1.156). Genes: BXY66_0637 (A0A4V2Q3V0)
  adenosylcob(III)inamide phosphate + GTP + H(+) = adenosylcob(III)inamide-GDP + diphosphate [RHEA:22712]
  adenosylcob(III)inamide + GTP = adenosylcob(III)inamide phosphate + GDP + H(+) [RHEA:15765]
  adenosylcob(III)inamide + ATP = adenosylcob(III)inamide phosphate + ADP + H(+) [RHEA:15769]
Step 7 of 7: adenosylcobinamide-GDP ribazoletransferase (EC 2.7.8.26). Genes: cobS (BXY66_2126, A0A4R1NXS0)
  alpha-ribazole + adenosylcob(III)inamide-GDP = adenosylcob(III)alamin + GMP + H(+) [RHEA:16049]
  alpha-ribazole 5'-phosphate + adenosylcob(III)inamide-GDP = adenosylcob(III)alamin 5'-phosphate + GMP + H(+) [RHEA:23560]

Not placed at a step:
Other members. Genes: BXY66_2265 (A0A4R1NNZ6), cobQ (BXY66_2253, A0A4R1NPA0), BXY66_2263 (A0A4R1NPB0), BXY66_2262 (A0A4R1NTP5), BXY66_2267 (A0A4R1NY46), BXY66_2261 (A0A4R1NY89), cobD (BXY66_3157, A0A4V2Q221)

Pathway: adenosylcobalamin biosynthesis (cofactor biosynthesis) in Shimia isoporae.
